Tetrahydrofolate biosynthesis in Haloferax litoreum

Class: Cofactor biosynthesis. Proteins placed by automatic annotation (unreviewed entries).

Sub-pathway: 2-amino-4-hydroxy-6-hydroxymethyl-7,8-dihydropteridine diphosphate from 7,8-dihydroneopterin triphosphate
Step 3 of 4: dihydroneopterin aldolase (EC 4.1.2.25). Genes: mptD (GJR96_02885, A0A6A8GDN1)
  7,8-dihydroneopterin = 6-hydroxymethyl-7,8-dihydropterin + glycolaldehyde [RHEA:10540]
Step 4 of 4: 2-amino-4-hydroxy-6-hydroxymethyldihydropteridine diphosphokinase (EC 2.7.6.3). Genes: mptE (GJR96_11530, A0A6A8GJD4)
  6-hydroxymethyl-7,8-dihydropterin + ATP = (7,8-dihydropterin-6-yl)methyl diphosphate + AMP + H(+) [RHEA:11412]
